Proteasomal Pup-dependent pathway in Arthrobacter echini

Class: Protein degradation. Proteins placed by automatic annotation (unreviewed entries).

Other members. Genes: pup (E8P82_04220, A0A4S5E6V0), prcB (E8P82_04215, A0A4S5E702), pafA (E8P82_04205, A0A4S5E754), prcA (E8P82_04210, A0A4S5E770), pafA (FQ377_04940, A0A5D0XRQ8), prcB (FQ377_04930, A0A5D0XS42), pup (FQ377_04925, A0A5D0XSJ6), prcA (FQ377_04935, A0A5D0XTW7)
